ECM1
Organism: Homo sapiens
Modification: phosphorylation
Evidence: text mining, prediction, high-throughput screens or automatic expansion of pathway diagrams; not curated as such by hand; the effect may be indirect
Protein name: Extracellular matrix protein 1

Proteins and sites reported downstream:
- PKM: Ser37 [REACH; PMID 29468140]